# DNA damage response > mismatch repair (MMR) > MSH2-x mismatch repair heterodimer components > component MSH2

Organism: Beta vulgaris subsp. vulgaris
Source: MapMan bin assignment (MapMan store resource 534)

Genes assigned to this bin (1):
- bv5_126110_gkfc

Identifier: 14.7.1.1
Parent bin: DNA damage response > mismatch repair (MMR) > MSH2-x mismatch repair heterodimer components
